Organism: Aegilops tauschii
Source: MapMan bin assignment (PLAZA 5.0)

Genes assigned to this bin (1):
- AET2Gv20426100

MapMan bin: Photosynthesis > photophosphorylation > Cytb6/f to PS-I electron carriers > cytochrome hemoprotein (Cytc6a)
Identifier: 1.1.3.2
Parent bin: Photosynthesis > photophosphorylation > Cytb6/f to PS-I electron carriers
